A KEGG organism pathway
Organism: Acanthopagrus latus (yellowfin seabream) (Eukaryotes > Animals > Fishes > other Teleostei)
Projected from a reference pathway through KEGG orthologs, so not all of it need apply to this organism.

## Genes
- tyro3 (119004525): tyrosine-protein kinase receptor TYRO3 [K05116; EC 2.7.10.1]
- phb1 (119013449): prohibitin [K17080]

The pathway described above: Virion - Flavivirus and Alphavirus - Acanthopagrus latus (yellowfin seabream)
KEGG pathway alat03264
Class: Genetic Information Processing > Information processing in viruses
